One subsystem of Haecon_GEMv08 (haecon-GEM), a genome-scale metabolic model of Haemonchus contortus: 38 reactions and 11 genes.

reaction | equation | compartment | EC | gene rule | PMID
MAR03170 | FAD + heneicosanoyl-CoA => (2E)-heneicosenoyl-CoA + FADH2 | mitochondria | - | V3C99_007870 or V3C99_013637 | -
MAR03171 | (2E)-heneicosenoyl-CoA + H2O => 3-hydroxyheneicosanoyl-CoA | mitochondria | - | V3C99_004001 and V3C99_005832 and V3C99_013974 | -
MAR03172 | 3-hydroxyheneicosanoyl-CoA + NAD+ => 3-oxoheneicosanoyl-CoA + H+ + NADH | mitochondria | - | V3C99_005832 and V3C99_009075 and V3C99_018939 | -
MAR03173 | 3-oxoheneicosanoyl-CoA + CoA => acetyl-CoA + nonadecanoyl-CoA | mitochondria | - | V3C99_000507 and V3C99_002456 and V3C99_005832 | -
MAR03174 | FAD + nonadecanoyl-CoA => (2E)-nonadecenoyl-CoA + FADH2 | mitochondria | - | V3C99_007870 or V3C99_013637 | -
MAR03175 | (2E)-nonadecenoyl-CoA + H2O => 3-hydroxynonadecanoyl-CoA | mitochondria | - | V3C99_004001 and V3C99_005832 and V3C99_013974 | -
MAR03176 | 3-hydroxynonadecanoyl-CoA + NAD+ => 3-oxononadecanoyl-CoA + H+ + NADH | mitochondria | - | V3C99_005832 and V3C99_009075 and V3C99_018939 | -
MAR03177 | 3-oxononadecanoyl-CoA + CoA => acetyl-CoA + heptadecanoyl-CoA | mitochondria | - | V3C99_000507 and V3C99_002456 and V3C99_005832 | -
MAR03178 | FAD + heptadecanoyl-CoA => (2E)-heptadecenoyl-CoA + FADH2 | mitochondria | - | V3C99_007870 or V3C99_013637 | -
MAR03179 | (2E)-heptadecenoyl-CoA + H2O => 3-hydroxyheptadecanoyl-CoA | mitochondria | - | V3C99_004001 and V3C99_005832 and V3C99_013974 | -
MAR03180 | 3-hydroxyheptadecanoyl-CoA + NAD+ => 3-oxoheptadecanoyl-CoA + H+ + NADH | mitochondria | - | V3C99_005832 and V3C99_009075 and V3C99_018939 | -
MAR03181 | 3-oxoheptadecanoyl-CoA + CoA => acetyl-CoA + pentadecanoyl-CoA | mitochondria | - | V3C99_000507 and V3C99_002456 and V3C99_005832 | -
MAR03182 | FAD + pentadecanoyl-CoA => (2E)-pentadecenoyl-CoA + FADH2 | mitochondria | - | V3C99_007870 or V3C99_013637 | -
MAR03183 | (2E)-pentadecenoyl-CoA + H2O => 3-hydroxypentadecanoyl-CoA | mitochondria | - | V3C99_004001 and V3C99_005832 and V3C99_013974 | -
MAR03184 | 3-hydroxypentadecanoyl-CoA + NAD+ => 3-oxopentadecanoyl-CoA + H+ + NADH | mitochondria | - | V3C99_005832 and V3C99_009075 and V3C99_018939 | -
MAR03185 | 3-oxopentadecanoyl-CoA + CoA => acetyl-CoA + tridecanoyl-CoA | mitochondria | - | V3C99_000507 and V3C99_002456 and V3C99_005832 | -
MAR03186 | FAD + tridecanoyl-CoA => (2E)-tridecenoyl-CoA + FADH2 | mitochondria | - | V3C99_007870 or V3C99_013637 | -
MAR03187 | (2E)-tridecenoyl-CoA + H2O => 3-hydroxytridecanoyl-CoA | mitochondria | - | V3C99_004001 and V3C99_005832 and V3C99_013974 | -
MAR03188 | 3-hydroxytridecanoyl-CoA + NAD+ => 3-oxotridecanoyl-CoA + H+ + NADH | mitochondria | - | V3C99_005832 and V3C99_009075 and V3C99_018939 | -
MAR03189 | 3-oxotridecanoyl-CoA + CoA => acetyl-CoA + undecanoyl-CoA | mitochondria | - | V3C99_000507 and V3C99_002456 and V3C99_005832 | -
MAR03190 | FAD + undecanoyl-CoA => (2E)-undecenoyl-CoA + FADH2 | mitochondria | - | V3C99_007870 | -
MAR03191 | (2E)-undecenoyl-CoA + H2O => 3-hydroxyundecanoyl-CoA | mitochondria | - | V3C99_004001 and V3C99_005832 and V3C99_013974 | -
MAR03192 | 3-hydroxyundecanoyl-CoA + NAD+ => 3-oxoundecanoyl-CoA + H+ + NADH | mitochondria | - | V3C99_005832 and V3C99_009075 and V3C99_018939 | -
MAR03193 | 3-oxoundecanoyl-CoA + CoA => acetyl-CoA + nonanoyl-CoA | mitochondria | - | V3C99_000507 and V3C99_002456 and V3C99_005832 | -
MAR03194 | FAD + nonanoyl-CoA => (2E)-nonenoyl-CoA + FADH2 | mitochondria | - | V3C99_007870 | -
MAR03195 | (2E)-nonenoyl-CoA + H2O => 3-hydroxynonanoyl-CoA | mitochondria | - | V3C99_004001 and V3C99_005832 and V3C99_013974 | -
MAR03196 | 3-hydroxynonanoyl-CoA + NAD+ => 3-oxononanoyl-CoA + H+ + NADH | mitochondria | - | V3C99_005832 and V3C99_009075 and V3C99_018939 | -
MAR03197 | 3-oxononanoyl-CoA + CoA => acetyl-CoA + heptanoyl-CoA | mitochondria | - | V3C99_000507 and V3C99_002456 and V3C99_005832 | -
MAR03198 | FAD + heptanoyl-CoA => (2E)-heptenoyl-CoA + FADH2 | mitochondria | - | V3C99_007870 | -
MAR03199 | (2E)-heptenoyl-CoA + H2O => 3-hydroxyheptanoyl-CoA | mitochondria | - | V3C99_004001 and V3C99_005832 and V3C99_013974 | -
MAR03200 | 3-hydroxyheptanoyl-CoA + NAD+ => 3-oxoheptanoyl-CoA + H+ + NADH | mitochondria | - | V3C99_005832 and V3C99_009075 and V3C99_018939 | -
MAR03201 | 3-oxoheptanoyl-CoA + CoA => acetyl-CoA + pentanoyl-CoA | mitochondria | - | V3C99_000507 and V3C99_002456 and V3C99_005832 | -
MAR03202 | FAD + pentanoyl-CoA => (2E)-pentenoyl-CoA + FADH2 | mitochondria | - | V3C99_014903 or V3C99_014905 | -
MAR03203 | (2E)-pentenoyl-CoA + H2O => 3-hydroxypentanoyl-CoA | mitochondria | - | V3C99_004001 and V3C99_005832 and V3C99_013974 | -
MAR03204 | 3-hydroxypentanoyl-CoA + NAD+ => 3-oxopentanoyl-CoA + H+ + NADH | mitochondria | - | V3C99_005832 and V3C99_009075 and V3C99_018939 | -
acetyl-CoA:propanoyl-CoA 2-C-acetyltransferase | 3-oxopentanoyl-CoA + CoA => acetyl-CoA + propanoyl-CoA | mitochondria | - | V3C99_000507 and V3C99_002456 and V3C99_005832 | -
MAR03396 | (10Z)-heptadecenoyl-CoA + 7 CoA + 6 FAD + 7 H2O + 7 NAD+ => 7 acetyl-CoA + 6 FADH2 + 7 H+ + 7 NADH + propanoyl-CoA | mitochondria | - | - | -
MAR03397 | 9-heptadecenoyl-CoA + 7 CoA + 6 FAD + 7 H2O + 7 NAD+ => 7 acetyl-CoA + 6 FADH2 + 7 H+ + 7 NADH + propanoyl-CoA | mitochondria | - | - | -

Subsystem: Beta oxidation of odd-chain fatty acids (mitochondrial)